KBase model GCF_000014245.1: Fructose and mannose metabolism
Organism: Chelativorans sp. BNC1
4 reactions and 4 genes.
The model file names no subsystems; reactions are grouped by the subsystem or pathway that their identifiers have in BiGG, VMH, KEGG or MetaCyc, so a group may be only a fragment of its pathway.

1. D-sorbitol-6-phosphate:NAD 2-oxidoreductase, EC 1.1.1.140
   NAD + Sorbitol 6-phosphate ⇌ NADH + H+ + D-fructose-6-phosphate  (cytosol)
   Genes: MESO_RS20425

2. D-Mannitol:NAD+ 2-oxidoreductase, EC 1.1.1.11, 1.1.1.124, 1.1.1.138
   NAD + D-Mannitol ⇌ NADH + H+ + D-Fructose  (cytosol)
   Genes: MESO_RS20860

3. D-Mannose 6-phosphate 1,6-phosphomutase, EC 5.4.2.8
   D-mannose-6-phosphate ⇌ D-Mannose1-phosphate  (cytosol)
   Genes: MESO_RS05890

4. GDP:D-mannose-1-phosphate guanylyltransferase, EC 2.7.7.22
   GDP + D-Mannose1-phosphate ⇌ Phosphate + GDP-mannose  (cytosol)
   Genes: MESO_RS04035

Genes: MESO_RS20425, MESO_RS04035, MESO_RS20860, MESO_RS05890